# Viral myocarditis - Mus caroli (Ryukyu mouse)
KEGG pathway mcal05416
Organism: Mus caroli (Ryukyu mouse) (Eukaryotes > Animals > Mammals > Rodents)
The steps and any description are KEGG's general ones. This genome's genes are matched to them by orthology.
Class: Human Diseases > Cardiovascular disease

Interactions and regulation (reference wiring, genes placed by orthology):
Key: -> activation, -| inhibition, => induced expression, =| repressed expression, --- binding, -+- dissociation, ..> indirect effect, -/- lost interaction, ... state change.
Lama2/Lama1 --- Dag1
Dag1 --- Dag1
Dag1 --- Dmd (missing interaction)
Dag1 --- the complex of Sgcd + Sgcg/Sgcz + Sgcb + Sgca/Sgce
Dmd --- Actb/Actg1 (missing interaction)
Cd55 -> Fyn; Abl1/Abl2 (indirect effect)
Fyn -> Cav1 (phosphorylation)
Abl1/Abl2 -> Rac1/Rac2/Rac3
Sspn --- the complex of Sgcd + Sgcg/Sgcz + Sgcb + Sgca/Sgce
Cav3 --- Nos1
Nos1 --- the complex of Snta1/Sntb2/Sntb1 + Dtna + Dmd
Cd40lg -> Cd40
Cd80/Cd86 -> Cd28
Icam1 -> Itgal/Itgb2/110311769 [ITGB2]
Cycs/110303728 [CYC]/110309371 [CYC] -> Casp9
Casp9 -> Casp3

Genes:
Casp3 (110299851): caspase-3 [K02187; EC 3.4.22.56]
Cd40 (110289392): tumor necrosis factor receptor superfamily member 5 isoform X1 [K03160]
Cd40lg (110287416): CD40 ligand [K03161]
Eif4g3 (110292844): translation initiation factor 4G [K03260]
Eif4g2 (110298045): translation initiation factor 4G [K03260]
Eif4g1 (110311245): translation initiation factor 4G [K03260]
Cd55 (110303044): complement decay-accelerating factor [K04006]
Rac1 (110293965): ras-related C3 botulinum toxin substrate 1 [K04392]
Casp8 (110291975): caspase-8 [K04398; EC 3.4.22.61]
Casp9 (110293440): caspase-9 [K04399; EC 3.4.22.62]
Ccnd1 (110298189): G1/S-specific cyclin-D1 isoform X1 [K04503]
Cd80 (110311580): T-lymphocyte activation antigen CD80 [K05412]
Cd86 (110311303): T-lymphocyte activation antigen CD86 isoform X1 [K05413]
Lama2 (110302840): laminin subunit alpha-2 isoform X3 [K05637]
Lama1 (110312520): laminin subunit alpha-1 isoform X1 [K05637]
Actb (110295381): actin, cytoplasmic 1 [K05692]
Actg1 (110304283): actin, cytoplasmic 2 [K05692]
Fyn (110302997): tyrosine-protein kinase Fyn isoform X1 [K05703; EC 2.7.10.2]
Itgal (110299482): integrin alpha-L isoform X1 [K05718]
Dag1 (110301140): dystroglycan 1 [K06265]
Cav1 (110296656): caveolin-1 [K06278]
Itgb2 (110303281): integrin beta-2 [K06464]
110311769: integrin beta-2-like protein [K06464]
Cd28 (110301358): T-cell-specific surface glycoprotein CD28 [K06470]
Icam1 (110301325): intercellular adhesion molecule 1 [K06490]
Abl1 (110289525): tyrosine-protein kinase ABL1 isoform X1 [K06619; EC 2.7.10.2]
110283629: H-2 class I histocompatibility antigen, TLA(B) alpha chain isoform X1 [K06751]
110283630: H-2 class I histocompatibility antigen, D-K alpha chain-like isoform X1 [K06751]
110283690: class I histocompatibility antigen, Non-RT1.A alpha-1 chain-like isoform X3 [K06751]
110283724: H-2 class I histocompatibility antigen, Q7 alpha chain-like [K06751]
110283726: HLA class I histocompatibility antigen, A-25 alpha chain-like isoform X1 [K06751]
110283727: HLA class I histocompatibility antigen, A-24 alpha chain-like isoform X1 [K06751]
110283728: HLA class I histocompatibility antigen, B-15 alpha chain-like isoform X1 [K06751]
110283729: HLA class I histocompatibility antigen, A-25 alpha chain-like isoform X1 [K06751]
110283730: HLA class I histocompatibility antigen, A-24 alpha chain-like isoform X1 [K06751]
110283877: H-2 class I histocompatibility antigen, Q10 alpha chain-like [K06751]
110287620: H-2 class I histocompatibility antigen, D-B alpha chain isoform X1 [K06751]
110287649: H-2 class I histocompatibility antigen, D-K alpha chain-like [K06751]
110287664: HLA class I histocompatibility antigen, A-25 alpha chain-like isoform X1 [K06751]
110287975: class I histocompatibility antigen, Gogo-A*0501 alpha chain-like isoform X1 [K06751]
110288427: LOW QUALITY PROTEIN: H-2 class I histocompatibility antigen, K-B alpha chain-like [K06751]
110288489: H-2 class I histocompatibility antigen, D-K alpha chain-like [K06751]
110288539: LOW QUALITY PROTEIN: H-2 class I histocompatibility antigen, Q10 alpha chain-like [K06751]
110288607: HLA class I histocompatibility antigen, A-32 alpha chain-like [K06751]
110288635: H-2 class I histocompatibility antigen, Q7 alpha chain-like isoform X1 [K06751]
110288692: H-2 class I histocompatibility antigen, Q7 alpha chain-like [K06751]
110288817: HLA class I histocompatibility antigen, A-25 alpha chain-like isoform X1 [K06751]
110289160: H-2 class I histocompatibility antigen, K-K alpha chain-like [K06751]
110312198: H-2 class I histocompatibility antigen, L-D alpha chain-like isoform X4 [K06751]
110312199: H-2 class I histocompatibility antigen, D-B alpha chain-like isoform X1 [K06751]
110312200: H-2 class I histocompatibility antigen, D-37 alpha chain [K06751]
110312202: H-2 class I histocompatibility antigen, alpha chain-like isoform X1 [K06751]
110312220: H-2 class I histocompatibility antigen, Q10 alpha chain-like [K06751]
110312221: LOW QUALITY PROTEIN: H-2 class I histocompatibility antigen, Q10 alpha chain-like [K06751]
110312222: H-2 class I histocompatibility antigen, TLA(B) alpha chain-like [K06751]
110312399: H-2 class I histocompatibility antigen, Q9 alpha chain-like [K06751]
110312424: H-2 class I histocompatibility antigen, D-B alpha chain-like isoform X2 [K06751]
110312557: H-2 class I histocompatibility antigen, Q10 alpha chain-like isoform X1 [K06751]
110283646: H-2 class II histocompatibility antigen, E-D beta chain [K06752]
110283699: H-2 class II histocompatibility antigen, E-U alpha chain [K06752]
110283753: H-2 class II histocompatibility antigen, I-E beta chain-like isoform X1 [K06752]
110284034: HLA class II histocompatibility antigen, DO beta chain [K06752]
110284178: HLA class II histocompatibility antigen, DO alpha chain isoform X2 [K06752]
110312138: LOW QUALITY PROTEIN: RLA class II histocompatibility antigen, DP alpha-1 chain [K06752]
110312394: class II histocompatibility antigen, M beta 1 chain isoform X1 [K06752]
110312454: H-2 class II histocompatibility antigen, A beta chain [K06752]
110312600: H-2 class II histocompatibility antigen, A-U alpha chain [K06752]
110312714: class II histocompatibility antigen, M alpha chain [K06752]
Cxadr (110311519): coxsackievirus and adenovirus receptor [K06788]
Prf1 (110304002): perforin 1 [K07818]
Rac2 (110310226): ras-related C3 botulinum toxin substrate 2 [K07860]
Rac3 (110305163): ras-related C3 botulinum toxin substrate 3 isoform X1 [K07861]
Cycs (110296815): cytochrome c [K08738]
110303728: cytochrome c [K08738]
110309371: cytochrome c [K08738]
Abl2 (110292303): tyrosine-protein kinase ABL2 isoform X3 [K08887; EC 2.7.10.2]
Dmd (110286511): dystrophin isoform X4 [K10366]
Sgcd (110305391): delta-sarcoglycan [K12563]
Sgcg (110309111): gamma-sarcoglycan [K12564]
Sgca (110305414): alpha-sarcoglycan [K12565]
Sgcb (110294791): beta-sarcoglycan [K12566]
Cav3 (110296907): caveolin-3 [K12959]
Nos1 (110294416): nitric oxide synthase, brain isoform X2 [K13240; EC 1.14.13.39]
Myh7 (110309088): myosin-7 [K17751]
Myh6 (110309092): myosin-6 isoform X2 [K17751]
Sspn (110296865): sarcospan [K22194]
Snta1 (110286526): alpha-syntrophin [K24063]
Sntb2 (110300537): beta-syntrophin [K24064]
Sntb1 (110310519): beta-syntrophin [K24064]
Dtna (110285008): dystrobrevin alpha [K26998]
Sgce (110295977): epsilon-sarcoglycan [K27061]
Sgcz (110299942): zeta-sarcoglycan [K27062]
